Pathway: Citrate cycle (TCA cycle) - Hymenobacter canadensis
KEGG pathway hcw00020
Organism: Hymenobacter canadensis (Prokaryotes > Bacteria > Bacteroidota > Hymenobacter)
The steps and any description are KEGG's general ones. This genome's genes are matched to them by orthology.
Class: Metabolism > Carbohydrate metabolism

Citrate cycle (TCA cycle, Krebs cycle) (module M00009, complete in this genome):
1) Acetyl-CoA + Oxaloacetate <=> Citrate. Citrate + CoA <=> Acetyl-CoA + H2O + Oxaloacetate (R00351, EC 2.3.3.1). Catalysed by citrate synthase: O3303_04900.
2) Citrate <=> Isocitrate. Citrate <=> cis-Aconitate + H2O (R01325, EC 4.2.1.3). Catalysed by aconitate hydratase: O3303_01670. Then: Isocitrate <=> cis-Aconitate + H2O (R01900, EC 4.2.1.3). Catalysed by aconitate hydratase: O3303_01670. Alternatively: Citrate <=> Isocitrate (R01324, EC 4.2.1.3). Catalysed by aconitate hydratase: O3303_01670.
3) Isocitrate => 2-Oxoglutarate. Isocitrate + NADP+ <=> Oxalosuccinate + NADPH + H+ (R01899, EC 1.1.1.42). Catalysed by isocitrate dehydrogenase: O3303_17715, icd (O3303_18465). Then: Oxalosuccinate <=> 2-Oxoglutarate + CO2 (R00268, EC 1.1.1.42). Catalysed by isocitrate dehydrogenase: O3303_17715, icd. Alternatively: Isocitrate + NADP+ <=> 2-Oxoglutarate + CO2 + NADPH + H+ (R00267, EC 1.1.1.42). Catalysed by isocitrate dehydrogenase: O3303_17715, icd. Alternatively: Isocitrate + NAD+ <=> 2-Oxoglutarate + CO2 + NADH + H+ (R00709, EC 1.1.1.41). Catalysed by isocitrate dehydrogenase (NAD+): O3303_15685.
4) 2-Oxoglutarate + Enzyme N6-(lipoyl)lysine => [Dihydrolipoyllysine-residue succinyltransferase] S-succinyldihydrolipoyllysine. 2-Oxoglutarate + Thiamin diphosphate <=> 3-Carboxy-1-hydroxypropyl-ThPP + CO2 (R00621, EC 1.2.4.2). Catalysed by 2-oxoglutarate dehydrogenase E1 component: O3303_13455. Then: 3-Carboxy-1-hydroxypropyl-ThPP + Enzyme N6-(lipoyl)lysine <=> [Dihydrolipoyllysine-residue succinyltransferase] S-succinyldihydrolipoyllysine + Thiamin diphosphate (R03316, EC 1.2.4.2). Catalysed by 2-oxoglutarate dehydrogenase E1 component: O3303_13455. Alternatively: 2-Oxoglutarate + Enzyme N6-(lipoyl)lysine <=> [Dihydrolipoyllysine-residue succinyltransferase] S-succinyldihydrolipoyllysine + CO2 (R01700, EC 1.2.4.2). Catalysed by 2-oxoglutarate dehydrogenase E1 component: O3303_13455.
5) [Dihydrolipoyllysine-residue succinyltransferase] S-succinyldihydrolipoyllysine <=> Succinyl-CoA + Enzyme N6-(dihydrolipoyl)lysine. Succinyl-CoA + Enzyme N6-(dihydrolipoyl)lysine <=> CoA + [Dihydrolipoyllysine-residue succinyltransferase] S-succinyldihydrolipoyllysine (R02570, EC 2.3.1.61). Catalysed by 2-oxoglutarate dehydrogenase E2 component (dihydrolipoamide succinyltransferase): odhB (O3303_13450), O3303_03025.
6) Enzyme N6-(dihydrolipoyl)lysine <=> Enzyme N6-(lipoyl)lysine. Enzyme N6-(dihydrolipoyl)lysine + NAD+ <=> Enzyme N6-(lipoyl)lysine + NADH + H+ (R07618, EC 1.8.1.4). Catalysed by dihydrolipoyl dehydrogenase: lpdA (O3303_13405), lpdA (O3303_01075).
7) Succinyl-CoA <=> Succinate. ATP + Succinate + CoA <=> ADP + Orthophosphate + Succinyl-CoA (R00405, EC 6.2.1.5). Catalysed by succinyl-CoA synthetase alpha subunit: sucD (O3303_18590); succinyl-CoA synthetase beta subunit: sucC (O3303_01915).
8) Succinate <=> Fumarate. Quinone + Succinate <=> Hydroquinone + Fumarate (R02164, EC 1.3.5.1). Catalysed by succinate dehydrogenase flavoprotein subunit: O3303_01610; succinate dehydrogenase iron-sulfur subunit: O3303_01605; succinate dehydrogenase cytochrome b subunit: O3303_01615.
9) Fumarate <=> (S)-Malate. (S)-Malate <=> Fumarate + H2O (R01082, EC 4.2.1.2). Catalysed by fumarate hydratase, class II: fumC (O3303_14770).
10) (S)-Malate => Oxaloacetate. (S)-Malate + NAD+ <=> Oxaloacetate + NADH + H+ (R00342, EC 1.1.1.37). Catalysed by malate dehydrogenase: mdh (O3303_00280). Alternatively: (S)-Malate + Quinone <=> Oxaloacetate + Hydroquinone (R00361, EC 1.1.5.4). Catalysed by malate dehydrogenase (quinone): O3303_02455.

Pyruvate oxidation, pyruvate => acetyl-CoA (module M00307, complete in this genome):
1) Pyruvate + Thiamin diphosphate => 2-(alpha-Hydroxyethyl)thiamine diphosphate. Pyruvate + Thiamin diphosphate <=> 2-(alpha-Hydroxyethyl)thiamine diphosphate + CO2 (R00014, EC 1.2.4.1). Catalysed by pyruvate dehydrogenase E1 component subunit alpha: pdhA (O3303_15270); pyruvate dehydrogenase E1 component subunit beta: O3303_03645.
2) 2-(alpha-Hydroxyethyl)thiamine diphosphate + Enzyme N6-(lipoyl)lysine <=> [Dihydrolipoyllysine-residue acetyltransferase] S-acetyldihydrolipoyllysine + Thiamin diphosphate (R03270, EC 1.2.4.1). Catalysed by pyruvate dehydrogenase E1 component subunit alpha: pdhA; pyruvate dehydrogenase E1 component subunit beta: O3303_03645.
3) [Dihydrolipoyllysine-residue acetyltransferase] S-acetyldihydrolipoyllysine <=> Acetyl-CoA + Enzyme N6-(dihydrolipoyl)lysine. Acetyl-CoA + Enzyme N6-(dihydrolipoyl)lysine <=> CoA + [Dihydrolipoyllysine-residue acetyltransferase] S-acetyldihydrolipoyllysine (R02569, EC 2.3.1.12). Catalysed by pyruvate dehydrogenase E2 component (dihydrolipoyllysine-residue acetyltransferase): O3303_08900.
Alternative to steps 1-3: Pyruvate => Acetyl-CoA. Pyruvate + CoA + NAD+ <=> Acetyl-CoA + CO2 + NADH + H+ (R00209, EC 1.2.1.104). Catalysed by pyruvate dehydrogenase E1 component subunit alpha: pdhA; pyruvate dehydrogenase E1 component subunit beta: O3303_03645; dihydrolipoyl dehydrogenase: lpdA; pyruvate dehydrogenase E2 component (dihydrolipoyllysine-residue acetyltransferase): O3303_08900.
4) Enzyme N6-(dihydrolipoyl)lysine <=> Enzyme N6-(lipoyl)lysine. Reaction R07618 (lpdA), as in step 6 of module M00009.

Further reactions:
Oxaloacetate => Phosphoenolpyruvate. ATP + Oxaloacetate <=> ADP + Phosphoenolpyruvate + CO2 (R00341, EC 4.1.1.49). Catalysed by phosphoenolpyruvate carboxykinase (ATP): pckA (O3303_06865).
Pyruvate => Oxaloacetate. ATP + Pyruvate + HCO3- <=> ADP + Orthophosphate + Oxaloacetate (R00344, EC 6.4.1.1). Catalysed by pyruvate carboxylase: O3303_03250.

Modules complete in this genome:
Citrate cycle, first carbon oxidation, oxaloacetate => 2-oxoglutarate (M00010)
Citrate cycle, second carbon oxidation, 2-oxoglutarate => oxaloacetate (M00011)
Gluconeogenesis, oxaloacetate => fructose-6P (M00003)
Citrate cycle (TCA cycle, Krebs cycle) (M00009)
Pyruvate oxidation, pyruvate => acetyl-CoA (M00307)
